CMP-KDO biosynthesis II (from D-arabinose 5-phosphate)

Organism: Corymbia citriodora
Source: Plant Reactome R-CCI-1119532; GO: purine deoxyribonucleotide biosynthetic process (GO:0009153)

Inferred computationally, by protein orthology, from the curated rice pathway; names of forms and residue numbers follow that pathway's proteins.

Parent pathway: Carbohydrate metabolism

Steps (the source gives no order):

Step 1. 2-dehydro-3-deoxyphosphooctonate aldolase
Equation: D-arabinose 5-phosphate + H2O + PEP → 3-deoxy-D-manno-octulosonate 8-P + Pi
Takes place in: cytosol
Catalysed by: gene-BT93_K1497, 3-deoxy-8-phosphooctulonate synthase activity (EC 2.5.1.55)
Where:
  D-arabinose 5-phosphate = aldehydo-D-arabinose 5-phosphate
  PEP = phosphonatoenolpyruvate
  3-deoxy-D-manno-octulosonate 8-P = 8-phospho-3-deoxy-D-manno-oct-2-ulosonic acid

Step 2. 3-deoxy-manno-octulosonate cytidylyltransferase
Equation: 3-deoxy-D-manno-octulosonate + CTP → CMP-3-deoxy-D-manno-octulosonate + PPi
Takes place in: cytosol
Catalysed by: gene-BT93_F1364, 3-deoxy-manno-octulosonate cytidylyltransferase activity (EC 2.7.7.38)
Where:
  3-deoxy-D-manno-octulosonate = keto-3-deoxy-D-manno-octulosonic acid
  CMP-3-deoxy-D-manno-octulosonate = CMP-3-deoxy-alpha-D-manno-octulosonic acid

Members (2): gene-BT93_F1364, gene-BT93_K1497